thiamine salvage III

Organism: Oryza nivara
Source: OnivaraCyc enzyme list, placed on PMN pathways by enzyme name (computationally predicted pathway/genome database)

Identifier: PWY-6898
Synonyms: thiamin salvage III
Pathway class: Thiamine Diphosphate Salvage
Evidence in the reference record: computational

Reaction steps:
1. thiamine + ATP => H+ + thiamine diphosphate + AMP (EC 2.7.6.2; THIAMIN-PYROPHOSPHOKINASE-RXN)
   enzyme: thiamine pyrophosphokinase, encoded by ONIVA05G14300, ONIVA10G00130, ONIVA01G17570, ONIVA01G48890

Genes (4): ONIVA05G14300, ONIVA10G00130, ONIVA01G17570, ONIVA01G48890
